# RNA biosynthesis > organelle machinery > RNA polymerase activities > plastid-encoded RNA polymerase (PEP) complex > PEP assembly/activity regulation > regulatory factor (PRIN2)

Organism: Oryza sativa Japonica Group
Source: MapMan bin assignment (MapMan store resource 541)

Genes assigned to this bin (1):
- LOC4346938 (Protein PLASTID REDOX INSENSITIVE 2, chloroplastic)

Identifier: 15.6.1.2.4.1
Parent bin: RNA biosynthesis > organelle machinery > RNA polymerase activities > plastid-encoded RNA polymerase (PEP) complex > PEP assembly/activity regulation
